spermidine biosynthesis I

Organism: Spirodela polyrhiza
Source: SpirodelaCyc enzyme list, placed on PMN pathways by enzyme name (computationally predicted pathway/genome database)

Identifier: BSUBPOLYAMSYN-PWY
Synonyms: arginine degradation to spermidine; spermidine biosynthesis
Pathway class: Spermidine Biosynthesis
Part of: L-methionine salvage cycle I (bacteria and plants); superpathway of polyamine biosynthesis II; superpathway of polyamine biosynthesis
Linked pathways: putrescine -> putrescine biosynthesis I -> putrescine biosynthesis III; S-adenosyl-L-methionine -> S-adenosyl-L-methionine biosynthesis
Evidence in the reference record: experimental

Summary (from the reference record of this pathway):
General Information: The polyamines (the most common of which are putrescine, spermidine and spermine) are a group of positively charged organic polycations that are involved in many biological processes, including binding to nucleic acids, stabilizing membranes, and stimulating several enzymes. In plants, polyamines have been involved in senescence and morphogenesis [PMID 11537482]. Their specific molecular functions in vivo are however not yet fully understood. putrescine and spermidine are found in all life forms, and spermine is found mostly in eukaryotes. spermidine is formed by the addition of a propylamine moiety to putrescine, catalyzed by an aminopropyltransferase termed spermidine synthase. The propylamine group is transferred from S-adenosyl 3-(methylthio)propylamine, which is produced by the action of the pyruvoyl-containing enzyme adenosylmethionine decarboxylase. The other product of the aminopropyltransferase reaction is S-methyl-5'-thioadenosine (MTA), which is recycled back to L-methionine.

Reactions in order:
1. S-adenosyl-L-methionine + H+ => S-adenosyl 3-(methylsulfanyl)propylamine + CO2 (EC 4.1.1.50; SAMDECARB-RXN)
   enzyme: S-adenosylmethionine decarboxylase, encoded by SPIPO5G0023000, SPIPO1G0013800, SPIPO9G0049500
2. putrescine + S-adenosyl 3-(methylsulfanyl)propylamine => H+ + spermidine + S-methyl-5'-thioadenosine (EC 2.5.1.16; SPERMIDINESYN-RXN)
   enzyme: spermidine synthase, encoded by SPIPO12G0011300, SPIPO14G0031500

Genes (5): SPIPO5G0023000, SPIPO1G0013800, SPIPO9G0049500, SPIPO12G0011300, SPIPO14G0031500
